Fatty acid biosynthesis in Gymnorhina tibicen

Class: Lipid metabolism. Proteins placed by automatic annotation (unreviewed entries).

Member: 3-hydroxyacyl-[acyl-carrier-protein] dehydratase (EC 4.2.1.59); 3-oxoacyl-[acyl-carrier-protein] reductase (EC 1.1.1.100); beta-ketoacyl-[acyl-carrier-protein] synthase I (EC 2.3.1.41); [acyl-carrier-protein] S-malonyltransferase (EC 2.3.1.39); enoyl-[acyl-carrier-protein] reductase (NADPH, Re-specific) (EC 1.3.1.39); enoyl-[acyl-carrier-protein] reductase (EC 1.3.1.104); oleoyl-[acyl-carrier-protein] hydrolase (EC 3.1.2.14); [acyl-carrier-protein] S-acetyltransferase (EC 2.3.1.38). Genes: Fasn (GYMTIB_R15325, A0A7L1B0W6)
  a (3R)-hydroxyacyl-[ACP] = a (2E)-enoyl-[ACP] + H2O [RHEA:13097]
  (3R)-hydroxydecanoyl-[ACP] = (2E)-decenoyl-[ACP] + H2O [RHEA:41860]
  a (3R)-hydroxyacyl-[ACP] + NADP(+) = a 3-oxoacyl-[ACP] + NADPH + H(+) [RHEA:17397]
  a fatty acyl-[ACP] + malonyl-[ACP] + H(+) = a 3-oxoacyl-[ACP] + holo-[ACP] + CO2 [RHEA:22836]
  holo-[ACP] + malonyl-CoA = malonyl-[ACP] + CoA [RHEA:41792]
  hexanoyl-[ACP] + malonyl-[ACP] + H(+) = 3-oxooctanoyl-[ACP] + holo-[ACP] + CO2 [RHEA:41836]
  tetradecanoyl-[ACP] + malonyl-[ACP] + H(+) = 3-oxohexadecanoyl-[ACP] + holo-[ACP] + CO2 [RHEA:41900]
  octanoyl-[ACP] + malonyl-[ACP] + H(+) = 3-oxodecanoyl-[ACP] + holo-[ACP] + CO2 [RHEA:41852]
  dodecanoyl-[ACP] + malonyl-[ACP] + H(+) = 3-oxotetradecanoyl-[ACP] + holo-[ACP] + CO2 [RHEA:41884]
  decanoyl-[ACP] + malonyl-[ACP] + H(+) = 3-oxododecanoyl-[ACP] + holo-[ACP] + CO2 [RHEA:41868]
  butanoyl-[ACP] + malonyl-[ACP] + H(+) = 3-oxohexanoyl-[ACP] + holo-[ACP] + CO2 [RHEA:41820]
  a 2,3-saturated acyl-[ACP] + NADP(+) = a (2E)-enoyl-[ACP] + NADPH + H(+) [RHEA:22564]
  (3R)-hydroxyhexadecanoyl-[ACP] = (2E)-hexadecenoyl-[ACP] + H2O [RHEA:41908]
  (3R)-hydroxytetradecanoyl-[ACP] = (2E)-tetradecenoyl-[ACP] + H2O [RHEA:41892]
  (2E)-butenoyl-[ACP] + NADPH + H(+) = butanoyl-[ACP] + NADP(+) [RHEA:41812]
  3-oxobutanoyl-[ACP] + NADPH + H(+) = (3R)-hydroxybutanoyl-[ACP] + NADP(+) [RHEA:41804]
  (3R)-hydroxyoctanoyl-[ACP] = (2E)-octenoyl-[ACP] + H2O [RHEA:41844]
  (3R)-hydroxybutanoyl-[ACP] = (2E)-butenoyl-[ACP] + H2O [RHEA:41808]
  3-oxooctanoyl-[ACP] + NADPH + H(+) = (3R)-hydroxyoctanoyl-[ACP] + NADP(+) [RHEA:41840]
  (3R)-hydroxyhexanoyl-[ACP] = (2E)-hexenoyl-[ACP] + H2O [RHEA:41828]
  3-oxodecanoyl-[ACP] + NADPH + H(+) = (3R)-hydroxydecanoyl-[ACP] + NADP(+) [RHEA:41856]
  3-oxohexadecanoyl-[ACP] + NADPH + H(+) = (3R)-hydroxyhexadecanoyl-[ACP] + NADP(+) [RHEA:41904]
  (3R)-hydroxydodecanoyl-[ACP] = (2E)-dodecenoyl-[ACP] + H2O [RHEA:41876]
  3-oxohexanoyl-[ACP] + NADPH + H(+) = (3R)-hydroxyhexanoyl-[ACP] + NADP(+) [RHEA:41824]
  hexadecanoyl-[ACP] + malonyl-[ACP] + H(+) = 3-oxooctadecanoyl-[ACP] + holo-[ACP] + CO2 [RHEA:41916]
  3-oxooctadecanoyl-[ACP] + NADPH + H(+) = (3R)-hydroxyoctadecanoyl-[ACP] + NADP(+) [RHEA:41920]
  (2E)-octadecenoyl-[ACP] + NADPH + H(+) = octadecanoyl-[ACP] + NADP(+) [RHEA:41928]
  (2E)-tetradecenoyl-[ACP] + NADPH + H(+) = tetradecanoyl-[ACP] + NADP(+) [RHEA:41896]
  hexadecanoyl-[ACP] + H2O = hexadecanoate + holo-[ACP] + H(+) [RHEA:41932]
  (2E)-decenoyl-[ACP] + NADPH + H(+) = decanoyl-[ACP] + NADP(+) [RHEA:41864]
  (2E)-dodecenoyl-[ACP] + NADPH + H(+) = dodecanoyl-[ACP] + NADP(+) [RHEA:41880]
  (2E)-octenoyl-[ACP] + NADPH + H(+) = octanoyl-[ACP] + NADP(+) [RHEA:41848]
  (3R)-hydroxyoctadecanoyl-[ACP] = (2E)-octadecenoyl-[ACP] + H2O [RHEA:41924]
  tetradecanoyl-[ACP] + H2O = tetradecanoate + holo-[ACP] + H(+) [RHEA:30123]
  acetyl-[ACP] + malonyl-[ACP] + H(+) = 3-oxobutanoyl-[ACP] + holo-[ACP] + CO2 [RHEA:41800]
  3-oxotetradecanoyl-[ACP] + NADPH + H(+) = (3R)-hydroxytetradecanoyl-[ACP] + NADP(+) [RHEA:41888]
  holo-[ACP] + acetyl-CoA = acetyl-[ACP] + CoA [RHEA:41788]
  3-oxododecanoyl-[ACP] + NADPH + H(+) = (3R)-hydroxydodecanoyl-[ACP] + NADP(+) [RHEA:41872]
  (2E)-hexenoyl-[ACP] + NADPH + H(+) = hexanoyl-[ACP] + NADP(+) [RHEA:41832]
  (2E)-hexadecenoyl-[ACP] + NADPH + H(+) = hexadecanoyl-[ACP] + NADP(+) [RHEA:41912]
Member: [acyl-carrier-protein] S-malonyltransferase (EC 2.3.1.39). Genes: Mcat (GYMTIB_R07784, A0A7L1BB24)
  holo-[ACP] + malonyl-CoA = malonyl-[ACP] + CoA [RHEA:41792]
Member: very-long-chain (3R)-3-hydroxyacyl-CoA dehydratase (EC 4.2.1.134). Genes: Hacd3 (GYMTIB_R03060, A0A7L1AR57), Hacd4 (GYMTIB_R14691, A0A7L1AVD3), Hacd1 (GYMTIB_R08504, A0A7L1B3N9), Hacd2 (GYMTIB_R04657, A0A7L1B7U3)
  a very-long-chain (3R)-3-hydroxyacyl-CoA = a very-long-chain (2E)-enoyl-CoA + H2O [RHEA:45812]
  (3R)-hydroxyhexadecanoyl-CoA = (2E)-hexadecenoyl-CoA + H2O [RHEA:39159]
